Pathway: Lysine biosynthesis - Marilutibacter maris
KEGG pathway lmb00300
Organism: Marilutibacter maris (Prokaryotes > Bacteria > other Gammaproteobacteria > Marilutibacter)
The steps and any description are KEGG's general ones. This genome's genes are matched to them by orthology.
Class: Metabolism > Amino acid metabolism

[Lysine biosynthesis, succinyl-DAP pathway, aspartate => lysine (module M00016, complete in this genome)]
1) L-Aspartate => 4-Phospho-L-aspartate. ATP + L-Aspartate <=> ADP + 4-Phospho-L-aspartate (R00480, EC 2.7.2.4). Catalysed by bifunctional aspartokinase / homoserine dehydrogenase 1: C9I47_2775; bifunctional diaminopimelate decarboxylase / aspartate kinase: C9I47_0891.
2) 4-Phospho-L-aspartate => L-Aspartate 4-semialdehyde. L-Aspartate 4-semialdehyde + Orthophosphate + NADP+ <=> 4-Phospho-L-aspartate + NADPH + H+ (R02291, EC 1.2.1.11). Catalysed by aspartate-semialdehyde dehydrogenase: C9I47_1335.
3) L-Aspartate 4-semialdehyde => (2S,4S)-4-Hydroxy-2,3,4,5-tetrahydrodipicolinate. L-Aspartate 4-semialdehyde + Pyruvate <=> (2S,4S)-4-Hydroxy-2,3,4,5-tetrahydrodipicolinate + H2O (R10147, EC 4.3.3.7). Catalysed by 4-hydroxy-tetrahydrodipicolinate synthase: C9I47_2015.
4) (2S,4S)-4-Hydroxy-2,3,4,5-tetrahydrodipicolinate => 2,3,4,5-Tetrahydrodipicolinate. 2,3,4,5-Tetrahydrodipicolinate + NAD+ + H2O <=> (2S,4S)-4-Hydroxy-2,3,4,5-tetrahydrodipicolinate + NADH + H+ (R04198, EC 1.17.1.8). Catalysed by 4-hydroxy-tetrahydrodipicolinate reductase: C9I47_1534. Alternatively: 2,3,4,5-Tetrahydrodipicolinate + NADP+ + H2O <=> (2S,4S)-4-Hydroxy-2,3,4,5-tetrahydrodipicolinate + NADPH + H+ (R04199, EC 1.17.1.8). Catalysed by 4-hydroxy-tetrahydrodipicolinate reductase: C9I47_1534.
5) 2,3,4,5-Tetrahydrodipicolinate => N-Succinyl-2-L-amino-6-oxoheptanedioate. Succinyl-CoA + 2,3,4,5-Tetrahydrodipicolinate + H2O <=> CoA + N-Succinyl-2-L-amino-6-oxoheptanedioate (R04365, EC 2.3.1.117). Catalysed by 2,3,4,5-tetrahydropyridine-2,6-dicarboxylate N-succinyltransferase: C9I47_1127.
6) N-Succinyl-2-L-amino-6-oxoheptanedioate <=> N-Succinyl-LL-2,6-diaminoheptanedioate. N-Succinyl-LL-2,6-diaminoheptanedioate + 2-Oxoglutarate <=> N-Succinyl-2-L-amino-6-oxoheptanedioate + L-Glutamate (R04475, EC 2.6.1.17). Catalysed by acetylornithine/N-succinyldiaminopimelate aminotransferase: C9I47_2752.
7) N-Succinyl-LL-2,6-diaminoheptanedioate => LL-2,6-Diaminoheptanedioate. N-Succinyl-LL-2,6-diaminoheptanedioate + H2O <=> Succinate + LL-2,6-Diaminoheptanedioate (R02734, EC 3.5.1.18). Catalysed by succinyl-diaminopimelate desuccinylase: C9I47_1130.
8) LL-2,6-Diaminoheptanedioate <=> meso-2,6-Diaminoheptanedioate (R02735, EC 5.1.1.7). Catalysed by diaminopimelate epimerase: C9I47_0451.
9) meso-2,6-Diaminoheptanedioate => L-Lysine. meso-2,6-Diaminoheptanedioate <=> L-Lysine + CO2 (R00451, EC 4.1.1.20). Catalysed by bifunctional diaminopimelate decarboxylase / aspartate kinase: C9I47_0891.

[Further reactions]
  meso-2,6-Diaminoheptanedioate => UDP-N-acetylmuramoyl-L-alanyl-gamma-D-glutamyl-meso-2,6-diaminopimelate. ATP + UDP-N-acetylmuramoyl-L-alanyl-D-glutamate + meso-2,6-Diaminoheptanedioate <=> ADP + Orthophosphate + UDP-N-acetylmuramoyl-L-alanyl-gamma-D-glutamyl-meso-2,6-diaminopimelate (R02788, EC 6.3.2.13). Catalysed by UDP-N-acetylmuramoyl-L-alanyl-D-glutamate--2,6-diaminopimelate ligase: C9I47_0762.
  UDP-N-acetylmuramoyl-L-alanyl-gamma-D-glutamyl-meso-2,6-diaminopimelate => UDP-N-acetylmuramoyl-L-alanyl-D-glutamyl-6-carboxy-L-lysyl-D-alanyl-D-alanine. ATP + UDP-N-acetylmuramoyl-L-alanyl-gamma-D-glutamyl-meso-2,6-diaminopimelate + D-Alanyl-D-alanine <=> ADP + Orthophosphate + UDP-N-acetylmuramoyl-L-alanyl-D-glutamyl-6-carboxy-L-lysyl-D-alanyl-D-alanine (R04617, EC 6.3.2.10). Catalysed by UDP-N-acetylmuramoyl-tripeptide--D-alanyl-D-alanine ligase: C9I47_0763.
  L-Homoserine <=> L-Aspartate 4-semialdehyde. L-Homoserine + NAD+ <=> L-Aspartate 4-semialdehyde + NADH + H+ (R01773, EC 1.1.1.3). Catalysed by homoserine dehydrogenase: C9I47_0789; bifunctional aspartokinase / homoserine dehydrogenase 1: C9I47_2775.
  L-Homoserine <=> L-Aspartate 4-semialdehyde. L-Homoserine + NADP+ <=> L-Aspartate 4-semialdehyde + NADPH + H+ (R01775, EC 1.1.1.3). Catalysed by homoserine dehydrogenase: C9I47_0789; bifunctional aspartokinase / homoserine dehydrogenase 1: C9I47_2775.

[Modules complete in this genome]
  Lysine biosynthesis, succinyl-DAP pathway, aspartate => lysine (M00016)
